Fatty acid beta-oxidation in Rhizobium esperanzae

Class: Lipid metabolism. Proteins placed by automatic annotation (unreviewed entries).

Member: 3-hydroxyacyl-CoA dehydrogenase (EC 1.1.1.35). Genes: GGE15_001561 (A0A7W6UHM5)
  a (3S)-3-hydroxyacyl-CoA + NAD(+) = a 3-oxoacyl-CoA + NADH + H(+) [RHEA:22432]
